FBXO5: predicted functional interactions
Reactome functional interaction network. Organism: Homo sapiens.

- FBXO5 has a predicted functional interaction (classifier score) with ANAPC1 (0.97), ANAPC10 (0.91), ANAPC11 (0.91), ANAPC13 (0.89), ANAPC2 (0.91), ANAPC4 (0.91), ANAPC5 (0.95), ANAPC7 (0.91), ANLN (0.92), ASPM (0.95), ATAD5 (0.89), AURKA (0.95), BARD1 (0.92), BIRC5 (0.90), BLM (0.91), BORA (0.89), BRCA1 (0.96), BUB1 (0.96), BUB1B (0.96), CCNA2 (0.95), CCNB2 (0.95), CCNE2 (0.93), CDC16 (0.96), CDC23 (0.95), CDC26 (0.91), CDC27 (0.96), CDC6 (0.95), CDC7 (0.90), CDCA2 (0.94), CDCA5 (0.90), CDCA8 (0.95), CENPA (0.89), CENPE (0.95), CENPF (0.94), CEP55 (0.93), CLSPN (0.90), DLGAP5 (0.97), DTL (0.92), ECT2 (0.94), ERCC6L (0.95), ESCO2 (0.94), EVI5 (0.89), EXO1 (0.94), EZH2 (0.90), FANCD2 (0.94), FANCI (0.94), FOXM1 (0.94), GMNN (0.96), HELLS (0.90), KIF11 (0.96), KIF14 (0.95), KIF18B (0.91), KIF20B (0.89), KIF23 (0.96), KIF2C (0.96), KIFC1 (0.92), KNL1 (0.92), MAD2L1 (0.97), MCM10 (0.96), MKI67 (0.95), MMS22L (0.89), NCAPD2 (0.93), NCAPG (0.96), NCAPG2 (0.95), NCAPH (0.96), NDC80 (0.95), NEIL3 (0.89), NEK2 (0.96), NUF2 (0.96), NUSAP1 (0.95), OIP5 (0.91), PARPBP (0.93), POLQ (0.92), PRC1 (0.94), RACGAP1 (0.96), RAD51 (0.91), RAD51AP1 (0.95), RAD54L (0.92), RBL1 (0.90), SGO1 (0.92), SGO2 (0.94), SKA1 (0.91), SKA3 (0.93), SMC2 (0.94), SMC4 (0.90), SPAG5 (0.92), SPC25 (0.92), SPDL1 (0.95), TACC3 (0.92), TIMELESS (0.92), TOP2A (0.96), TPX2 (0.96), TRIP13 (0.92), TTK (0.96), UBE2C (0.90), UBE2T (0.88), UHRF1 (0.92), WDR76 (0.90), XRCC2 (0.89), ZWILCH (0.92), ZWINT (0.95).